A KEGG organism pathway
Organism: Candidatus Uabimicrobium helgolandensis (Prokaryotes > Bacteria > Planctomycetota > Uabimicrobium)
The steps and any description are KEGG's general ones. This genome's genes are matched to them by orthology.

[Reactions]
- Glycine => Iminoglycine. Glycine + Oxygen <=> Iminoglycine + Hydrogen peroxide (R07463, EC 1.4.3.19). Catalysed by glycine oxidase: UABHE_000928.
- Thiamin monophosphate => Thiamine. Thiamin monophosphate + H2O <=> Thiamine + Orthophosphate (R02135, EC 3.1.3.100). Catalysed by ribosome biogenesis GTPase / thiamine phosphate phosphatase: rsgA (UABHE_000155), rsgA (UABHE_005599).
- Thiamine => Thiamin diphosphate. ATP + Thiamine <=> AMP + Thiamin diphosphate (R00619, EC 2.7.6.2). Catalysed by thiamine pyrophosphokinase: UABHE_000157.
- Thiamin diphosphate => Thiamin monophosphate. Thiamin diphosphate + H2O <=> Thiamin monophosphate + Orthophosphate (R00615, EC 3.6.1.15, 3.6.1.-). Catalysed by nucleoside-triphosphatase: UABHE_000964; ribosome biogenesis GTPase / thiamine phosphate phosphatase: rsgA.
- Thiamin diphosphate => Thiamin triphosphate. Thiamin diphosphate + ADP <=> Thiamin triphosphate + AMP (R11319, EC 2.7.4.3). Catalysed by adenylate kinase: UABHE_000439.
- [Enzyme]-cysteine + L-Cysteine => [Enzyme]-S-sulfanylcysteine. [Enzyme]-cysteine + L-Cysteine <=> [Enzyme]-S-sulfanylcysteine + L-Alanine (R07460, EC 2.8.1.7). Catalysed by cysteine desulfurase: UABHE_000407, UABHE_001810, UABHE_002732.

This pathway is Thiamine metabolism - Candidatus Uabimicrobium helgolandensis.
KEGG pathway uhl00730
Class: Metabolism > Metabolism of cofactors and vitamins
